Complex: Predicted complex SENP6-ZDBF2
Organism: Homo sapiens
Complex Portal accession: CPX-24179

Components:
- SENP6 (Sentrin-specific protease 6, UniProt Q9GZR1)
- ZDBF2 (DBF4-type zinc finger-containing protein 2, UniProt Q9HCK1)

hu.MAP: huMAP3_14872.1
Evidence: machine learning method evidence used in automatic assertion (ECO:0008004)